Organism: Cyanidioschyzon merolae
Source: MapMan bin assignment (Mercator4 X4, Ensembl Plants 39)

Genes assigned to this bin (1):
- CYME_CMQ026C (ubiquitin carboxy-terminal hydrolase L3)

MapMan bin: Protein degradation > peptide tagging > Related-to-Ubiquitin (RUB/NEDD8)-anchor modification (neddylation) > RUB maturation > UCH3 ubiquitin carboxyl-terminal hydrolase
Identifier: 19.4.3.2.2
Parent bin: Protein degradation > peptide tagging > Related-to-Ubiquitin (RUB/NEDD8)-anchor modification (neddylation) > RUB maturation
